S-adenosyl-L-methionine biosynthesis in Slackia equolifaciens

Class: Amino-acid biosynthesis. Proteins placed by automatic annotation (unreviewed entries).

Sub-pathway: S-adenosyl-L-methionine from L-methionine
Step 1 of 1: methionine adenosyltransferase (EC 2.5.1.6). Genes: metK (DMP06_03325, A0A3N0B1Q5)
  L-methionine + ATP + H2O = S-adenosyl-L-methionine + phosphate + diphosphate [RHEA:21080]
